L-leucine biosynthesis in Aspergillus carbonarius ITEM 5010

Class: Amino-acid biosynthesis. Proteins placed by automatic annotation (unreviewed entries).

Sub-pathway: L-leucine from 3-methyl-2-oxobutanoate
Step 2 of 4: 3-isopropylmalate dehydratase (EC 4.2.1.33). Genes: ASPCADRAFT_512302 (A0A1R3RZ09)
  (2R,3S)-3-isopropylmalate = (2S)-2-isopropylmalate [RHEA:32287]
Step 3 of 4: 3-isopropylmalate dehydrogenase (EC 1.1.1.85). Genes: ASPCADRAFT_207996 (A0A1R3RM36)
  (2R,3S)-3-isopropylmalate + NAD(+) = 4-methyl-2-oxopentanoate + CO2 + NADH [RHEA:32271]
